Glycolate biosynthesis in Cocleimonas flava

Class: Organic acid metabolism. Proteins placed by automatic annotation (unreviewed entries).

Sub-pathway: glycolate from 2-phosphoglycolate
Step 1 of 1: phosphoglycolate phosphatase (EC 3.1.3.18). Genes: EV695_1654 (A0A4R1F8T2)
  2-phosphoglycolate + H2O = glycolate + phosphate [RHEA:14369]
